Pathway: Fatty acid biosynthesis - Oreochromis niloticus (Nile tilapia)
KEGG pathway onl00061
Organism: Oreochromis niloticus (Nile tilapia) (Eukaryotes > Animals > Fishes > other Teleostei)
Projected from a reference pathway through KEGG orthologs, so not all of it need apply to this organism.
Class: Metabolism > Lipid metabolism

Fatty acid biosynthesis, elongation (module M00083, complete in this genome):
(1) Acetyl-[acyl-carrier protein] + Malonyl-[acyl-carrier protein] => Acetoacetyl-[acp]. Acetyl-[acyl-carrier protein] + Malonyl-[acyl-carrier protein] <=> Acetoacetyl-[acp] + CO2 + Acyl-carrier protein (R04355, EC 2.3.1.179, 2.3.1.85). Catalysed by fatty acid synthase, animal type: fasn (100534502); 3-oxoacyl-[acyl-carrier-protein] synthase II: oxsm (100703471).
(2) Acetoacetyl-[acp] <=> (3R)-3-Hydroxybutanoyl-[acyl-carrier protein]. (3R)-3-Hydroxybutanoyl-[acyl-carrier protein] + NADP+ <=> Acetoacetyl-[acp] + NADPH + H+ (R04533, EC 2.3.1.85, 1.1.1.-). Catalysed by fatty acid synthase, animal type: fasn; carbonyl reductase 4 / 3-oxoacyl-[acyl-carrier protein] reductase beta subunit: cbr4 (100693322).
(3) (3R)-3-Hydroxybutanoyl-[acyl-carrier protein] <=> But-2-enoyl-[acyl-carrier protein]. (3R)-3-Hydroxybutanoyl-[acyl-carrier protein] <=> But-2-enoyl-[acyl-carrier protein] + H2O (R04428, EC 2.3.1.85). Catalysed by fatty acid synthase, animal type: fasn.
(4) But-2-enoyl-[acyl-carrier protein] <=> Butyryl-[acp]. Butyryl-[acp] + NADP+ <=> But-2-enoyl-[acyl-carrier protein] + NADPH + H+ (R04430, EC 2.3.1.85, 1.3.1.-). Catalysed by fatty acid synthase, animal type: fasn; mitochondrial enoyl-[acyl-carrier protein] reductase / trans-2-enoyl-CoA reductase: mecr (100692276).
(5) Butyryl-[acp] + Malonyl-[acyl-carrier protein] => 3-Oxohexanoyl-[acp]. Butyryl-[acp] + Malonyl-[acyl-carrier protein] <=> 3-Oxohexanoyl-[acp] + CO2 + Acyl-carrier protein (R04952, EC 2.3.1.179, 2.3.1.85). Catalysed by fatty acid synthase, animal type: fasn; 3-oxoacyl-[acyl-carrier-protein] synthase II: oxsm.
(6) 3-Oxohexanoyl-[acp] <=> (3R)-3-Hydroxyhexanoyl-[acyl-carrier protein]. (3R)-3-Hydroxyhexanoyl-[acyl-carrier protein] + NADP+ <=> 3-Oxohexanoyl-[acp] + NADPH + H+ (R04953, EC 2.3.1.85, 1.1.1.-). Catalysed by fatty acid synthase, animal type: fasn; carbonyl reductase 4 / 3-oxoacyl-[acyl-carrier protein] reductase beta subunit: cbr4.
(7) (3R)-3-Hydroxyhexanoyl-[acyl-carrier protein] <=> trans-Hex-2-enoyl-[acp]. (3R)-3-Hydroxyhexanoyl-[acyl-carrier protein] <=> trans-Hex-2-enoyl-[acp] + H2O (R04954, EC 2.3.1.85). Catalysed by fatty acid synthase, animal type: fasn.
(8) trans-Hex-2-enoyl-[acp] <=> Hexanoyl-[acp]. Hexanoyl-[acp] + NADP+ <=> trans-Hex-2-enoyl-[acp] + NADPH + H+ (R04956, EC 2.3.1.85, 1.3.1.-). Catalysed by fatty acid synthase, animal type: fasn; mitochondrial enoyl-[acyl-carrier protein] reductase / trans-2-enoyl-CoA reductase: mecr.
(9) Hexanoyl-[acp] + Malonyl-[acyl-carrier protein] => 3-Oxooctanoyl-[acp]. Hexanoyl-[acp] + Malonyl-[acyl-carrier protein] <=> 3-Oxooctanoyl-[acp] + CO2 + Acyl-carrier protein (R04957, EC 2.3.1.179, 2.3.1.85). Catalysed by fatty acid synthase, animal type: fasn; 3-oxoacyl-[acyl-carrier-protein] synthase II: oxsm.
(10) 3-Oxooctanoyl-[acp] <=> (3R)-3-Hydroxyoctanoyl-[acyl-carrier protein]. (3R)-3-Hydroxyoctanoyl-[acyl-carrier protein] + NADP+ <=> 3-Oxooctanoyl-[acp] + NADPH + H+ (R04536, EC 2.3.1.85, 1.1.1.-). Catalysed by fatty acid synthase, animal type: fasn; carbonyl reductase 4 / 3-oxoacyl-[acyl-carrier protein] reductase beta subunit: cbr4.
(11) (3R)-3-Hydroxyoctanoyl-[acyl-carrier protein] <=> trans-Oct-2-enoyl-[acp]. (3R)-3-Hydroxyoctanoyl-[acyl-carrier protein] <=> trans-Oct-2-enoyl-[acp] + H2O (R04537, EC 2.3.1.85). Catalysed by fatty acid synthase, animal type: fasn.
(12) trans-Oct-2-enoyl-[acp] <=> Octanoyl-[acp]. Octanoyl-[acp] + NADP+ <=> trans-Oct-2-enoyl-[acp] + NADPH + H+ (R04959, EC 2.3.1.85, 1.3.1.-). Catalysed by fatty acid synthase, animal type: fasn; mitochondrial enoyl-[acyl-carrier protein] reductase / trans-2-enoyl-CoA reductase: mecr.
(13) Octanoyl-[acp] + Malonyl-[acyl-carrier protein] => 3-Oxodecanoyl-[acp]. Octanoyl-[acp] + Malonyl-[acyl-carrier protein] <=> 3-Oxodecanoyl-[acp] + CO2 + Acyl-carrier protein (R04960, EC 2.3.1.179, 2.3.1.85). Catalysed by fatty acid synthase, animal type: fasn; 3-oxoacyl-[acyl-carrier-protein] synthase II: oxsm.
(14) 3-Oxodecanoyl-[acp] <=> (3R)-3-Hydroxydecanoyl-[acyl-carrier protein]. (3R)-3-Hydroxydecanoyl-[acyl-carrier protein] + NADP+ <=> 3-Oxodecanoyl-[acp] + NADPH (R04534, EC 2.3.1.85, 1.1.1.-). Catalysed by fatty acid synthase, animal type: fasn; carbonyl reductase 4 / 3-oxoacyl-[acyl-carrier protein] reductase beta subunit: cbr4.
(15) (3R)-3-Hydroxydecanoyl-[acyl-carrier protein] <=> trans-Dec-2-enoyl-[acp]. (3R)-3-Hydroxydecanoyl-[acyl-carrier protein] <=> trans-Dec-2-enoyl-[acp] + H2O (R04535, EC 2.3.1.85). Catalysed by fatty acid synthase, animal type: fasn.
(16) trans-Dec-2-enoyl-[acp] <=> Decanoyl-[acp]. Decanoyl-[acp] + NADP+ <=> trans-Dec-2-enoyl-[acp] + NADPH + H+ (R04962, EC 2.3.1.85, 1.3.1.-). Catalysed by fatty acid synthase, animal type: fasn; mitochondrial enoyl-[acyl-carrier protein] reductase / trans-2-enoyl-CoA reductase: mecr.
(17) Decanoyl-[acp] + Malonyl-[acyl-carrier protein] => 3-Oxododecanoyl-[acp]. Decanoyl-[acp] + Malonyl-[acyl-carrier protein] <=> 3-Oxododecanoyl-[acp] + CO2 + Acyl-carrier protein (R04963, EC 2.3.1.179, 2.3.1.85). Catalysed by fatty acid synthase, animal type: fasn; 3-oxoacyl-[acyl-carrier-protein] synthase II: oxsm.
(18) 3-Oxododecanoyl-[acp] <=> (3R)-3-Hydroxydodecanoyl-[acyl-carrier protein]. (3R)-3-Hydroxydodecanoyl-[acyl-carrier protein] + NADP+ <=> 3-Oxododecanoyl-[acp] + NADPH + H+ (R04964, EC 2.3.1.85, 1.1.1.-). Catalysed by fatty acid synthase, animal type: fasn; carbonyl reductase 4 / 3-oxoacyl-[acyl-carrier protein] reductase beta subunit: cbr4.
(19) (3R)-3-Hydroxydodecanoyl-[acyl-carrier protein] <=> trans-Dodec-2-enoyl-[acp]. (3R)-3-Hydroxydodecanoyl-[acyl-carrier protein] <=> trans-Dodec-2-enoyl-[acp] + H2O (R04965, EC 2.3.1.85). Catalysed by fatty acid synthase, animal type: fasn.
(20) trans-Dodec-2-enoyl-[acp] <=> Dodecanoyl-[acyl-carrier protein]. Dodecanoyl-[acyl-carrier protein] + NADP+ <=> trans-Dodec-2-enoyl-[acp] + NADPH + H+ (R04725, EC 2.3.1.85, 1.3.1.-). Catalysed by fatty acid synthase, animal type: fasn; mitochondrial enoyl-[acyl-carrier protein] reductase / trans-2-enoyl-CoA reductase: mecr.
(21) Dodecanoyl-[acyl-carrier protein] + Malonyl-[acyl-carrier protein] => 3-Oxotetradecanoyl-[acp]. Dodecanoyl-[acyl-carrier protein] + Malonyl-[acyl-carrier protein] <=> 3-Oxotetradecanoyl-[acp] + CO2 + Acyl-carrier protein (R04726, EC 2.3.1.179, 2.3.1.85). Catalysed by fatty acid synthase, animal type: fasn; 3-oxoacyl-[acyl-carrier-protein] synthase II: oxsm.
(22) 3-Oxotetradecanoyl-[acp] <=> (3R)-3-Hydroxytetradecanoyl-[acyl-carrier protein]. (3R)-3-Hydroxytetradecanoyl-[acyl-carrier protein] + NADP+ <=> 3-Oxotetradecanoyl-[acp] + NADPH + H+ (R04566, EC 2.3.1.85, 1.1.1.-). Catalysed by fatty acid synthase, animal type: fasn; carbonyl reductase 4 / 3-oxoacyl-[acyl-carrier protein] reductase beta subunit: cbr4.
(23) (3R)-3-Hydroxytetradecanoyl-[acyl-carrier protein] <=> trans-Tetradec-2-enoyl-[acp]. (3R)-3-Hydroxytetradecanoyl-[acyl-carrier protein] <=> trans-Tetradec-2-enoyl-[acp] + H2O (R04568, EC 2.3.1.85). Catalysed by fatty acid synthase, animal type: fasn.
(24) trans-Tetradec-2-enoyl-[acp] <=> Tetradecanoyl-[acp]. Tetradecanoyl-[acp] + NADP+ <=> trans-Tetradec-2-enoyl-[acp] + NADPH + H+ (R04967, EC 2.3.1.85, 1.3.1.-). Catalysed by fatty acid synthase, animal type: fasn; mitochondrial enoyl-[acyl-carrier protein] reductase / trans-2-enoyl-CoA reductase: mecr.
(25) Tetradecanoyl-[acp] + Malonyl-[acyl-carrier protein] => 3-Oxohexadecanoyl-[acp]. Tetradecanoyl-[acp] + Malonyl-[acyl-carrier protein] <=> 3-Oxohexadecanoyl-[acp] + CO2 + Acyl-carrier protein (R04968, EC 2.3.1.179, 2.3.1.85). Catalysed by fatty acid synthase, animal type: fasn; 3-oxoacyl-[acyl-carrier-protein] synthase II: oxsm.
(26) 3-Oxohexadecanoyl-[acp] <=> (3R)-3-Hydroxypalmitoyl-[acyl-carrier protein]. (3R)-3-Hydroxypalmitoyl-[acyl-carrier protein] + NADP+ <=> 3-Oxohexadecanoyl-[acp] + NADPH + H+ (R04543, EC 2.3.1.85, 1.1.1.-). Catalysed by fatty acid synthase, animal type: fasn; carbonyl reductase 4 / 3-oxoacyl-[acyl-carrier protein] reductase beta subunit: cbr4.
(27) (3R)-3-Hydroxypalmitoyl-[acyl-carrier protein] <=> trans-Hexadec-2-enoyl-[acp]. (3R)-3-Hydroxypalmitoyl-[acyl-carrier protein] <=> trans-Hexadec-2-enoyl-[acp] + H2O (R04544, EC 2.3.1.85). Catalysed by fatty acid synthase, animal type: fasn.
(28) trans-Hexadec-2-enoyl-[acp] <=> Hexadecanoyl-[acp]. Hexadecanoyl-[acp] + NADP+ <=> trans-Hexadec-2-enoyl-[acp] + NADPH + H+ (R04970, EC 2.3.1.85, 1.3.1.-). Catalysed by fatty acid synthase, animal type: fasn; mitochondrial enoyl-[acyl-carrier protein] reductase / trans-2-enoyl-CoA reductase: mecr.

Fatty acid biosynthesis, initiation (module M00082, complete in this genome):
(1) Acetyl-CoA <=> Malonyl-CoA. ATP + Acetyl-CoA + HCO3- <=> ADP + Orthophosphate + Malonyl-CoA (R00742, EC 6.4.1.2). Catalysed by acetyl-CoA carboxylase / biotin carboxylase 2: acacb (100711220); acetyl-CoA carboxylase / biotin carboxylase 1: acaca (100702823).
(2) Malonyl-CoA => Malonyl-[acyl-carrier protein]. Malonyl-CoA + Acyl-carrier protein <=> CoA + Malonyl-[acyl-carrier protein] (R01626, EC 2.3.1.39, 2.3.1.85). Catalysed by [acyl-carrier-protein] S-malonyltransferase: mcat (100694856), 109195426, 112842970; fatty acid synthase, animal type: fasn.
(3) From the substrate of step 1: Acetyl-CoA => Acetyl-[acyl-carrier protein]. Acetyl-CoA + Acyl-carrier protein <=> CoA + Acetyl-[acyl-carrier protein] (R01624, EC 2.3.1.85). Catalysed by fatty acid synthase, animal type: fasn.
(4) Acetyl-[acyl-carrier protein] + Malonyl-[acyl-carrier protein] => Acetoacetyl-[acp]. Reaction R04355 (fasn, oxsm), as in step 1 of module M00083.

Further reactions:
  Hexadecanoic acid => Palmitoyl-CoA. ATP + Hexadecanoic acid + CoA <=> AMP + Palmitoyl-CoA + Diphosphate (R01280, EC 6.2.1.3). Catalysed by long-chain-fatty-acid---CoA ligase: acsl3b (100696941), acsl3a (100701414), acsl4a (100704074), acsl2 (100705521), acsl6 (100706142), 100709624, acsl1a (100709803), acsl5 (100709982); long-chain-fatty-acid---CoA ligase: acsbg2 (100695390), acsbg1 (100701708), 100707217.
  Acyl-[acyl-carrier protein] + Malonyl-[acyl-carrier protein] => 3-Oxoacyl-[acyl-carrier protein]. Acyl-[acyl-carrier protein] + Malonyl-[acyl-carrier protein] <=> 3-Oxoacyl-[acyl-carrier protein] + CO2 + Acyl-carrier protein (R02768, EC 2.3.1.179). Catalysed by 3-oxoacyl-[acyl-carrier-protein] synthase II: oxsm.
  3-Oxoacyl-[acyl-carrier protein] <=> (3R)-3-Hydroxyacyl-[acyl-carrier protein]. (3R)-3-Hydroxyacyl-[acyl-carrier protein] + NADP+ <=> 3-Oxoacyl-[acyl-carrier protein] + NADPH + H+ (R02767, EC 1.1.1.-). Catalysed by carbonyl reductase 4 / 3-oxoacyl-[acyl-carrier protein] reductase beta subunit: cbr4.
  trans-2,3-Dehydroacyl-[acyl-carrier protein] <=> Acyl-[acyl-carrier protein]. Acyl-[acyl-carrier protein] + NADP+ <=> trans-2,3-Dehydroacyl-[acyl-carrier protein] + NADPH + H+ (R01404, EC 1.3.1.-). Catalysed by fatty acid synthase, animal type: fasn; mitochondrial enoyl-[acyl-carrier protein] reductase / trans-2-enoyl-CoA reductase: mecr.
  Hexadecanoyl-[acp] + Malonyl-[acyl-carrier protein] => 3-Oxostearoyl-[acp]. Hexadecanoyl-[acp] + Malonyl-[acyl-carrier protein] <=> 3-Oxostearoyl-[acp] + Acyl-carrier protein + CO2 (R07762, EC 2.3.1.179). Catalysed by 3-oxoacyl-[acyl-carrier-protein] synthase II: oxsm.
  Octanoyl-[acp] => Octanoic acid. Octanoyl-[acp] + H2O <=> Acyl-carrier protein + Octanoic acid (R08157, EC 3.1.2.21). Catalysed by medium-chain acyl-[acyl-carrier-protein] hydrolase: olah (100691905).
  Decanoyl-[acp] => Decanoic acid. Decanoyl-[acp] + H2O <=> Acyl-carrier protein + Decanoic acid (R08158, EC 3.1.2.21). Catalysed by medium-chain acyl-[acyl-carrier-protein] hydrolase: olah.
  Dodecanoyl-[acyl-carrier protein] => Dodecanoic acid. Dodecanoyl-[acyl-carrier protein] + H2O <=> Acyl-carrier protein + Dodecanoic acid (R04014, EC 3.1.2.21). Catalysed by medium-chain acyl-[acyl-carrier-protein] hydrolase: olah.
  Tetradecanoyl-[acp] => Tetradecanoic acid. Tetradecanoyl-[acp] + H2O <=> Acyl-carrier protein + Tetradecanoic acid (R08159, EC 3.1.2.14). Catalysed by fatty acid synthase, animal type: fasn.
  Hexadecanoyl-[acp] => Hexadecanoic acid. Hexadecanoyl-[acp] + H2O <=> Acyl-carrier protein + Hexadecanoic acid (R01706, EC 2.3.1.85). Catalysed by fatty acid synthase, animal type: fasn.
  Malonyl-CoA + Acetyl-CoA => Long-chain fatty acid. Acetyl-CoA + n Malonyl-CoA + 2n NADPH + 2n H+ <=> Long-chain fatty acid + n CO2 + 2n NADP+ + (n+1) CoA + n H2O (R05188, EC 2.3.1.85). Catalysed by fatty acid synthase, animal type: fasn.
  Long-chain fatty acid => Long-chain acyl-CoA. ATP + Long-chain fatty acid + CoA <=> AMP + Diphosphate + Long-chain acyl-CoA (R00390, EC 6.2.1.3). Catalysed by long-chain-fatty-acid---CoA ligase: acsl3b, acsl3a, acsl4a, acsl2, acsl6, 100709624, acsl1a, acsl5; long-chain-fatty-acid---CoA ligase: acsbg2, acsbg1, 100707217.
  Malonate => Malonyl-CoA. ATP + Malonate + CoA <=> AMP + Diphosphate + Malonyl-CoA (R12300, EC 6.2.1.76, 6.2.1.-). Catalysed by malonyl-CoA/methylmalonyl-CoA synthetase: acsf3 (100707810).
  Long-chain acyl-[acyl-carrier protein] => Long-chain fatty acid. Long-chain acyl-[acyl-carrier protein] + H2O <=> Acyl-carrier protein + Long-chain fatty acid (R12329, EC 3.1.2.21). Catalysed by medium-chain acyl-[acyl-carrier-protein] hydrolase: olah.

Other genes on the map:
  hsd17b8 (100534581): estradiol 17-beta-dehydrogenase 8 [K13370; EC 1.1.1.62, 1.1.1.239]

Compounds on the reference map, across all species:
Acetyl-CoA; Malonyl-CoA; Palmitoyl-CoA; Acyl-[acyl-carrier protein]; Acyl-carrier protein; Hexadecanoic acid; Malonate; Long-chain fatty acid; 3-Oxoacyl-[acyl-carrier protein]; trans-2,3-Dehydroacyl-[acyl-carrier protein]; (9Z)-Octadecenoic acid; Oleoyl-[acyl-carrier protein]; Malonyl-[acyl-carrier protein]; (3R)-3-Hydroxyacyl-[acyl-carrier protein]; Octadecanoic acid; Decanoic acid; Dodecanoic acid; Long-chain acyl-CoA; Acetyl-[acyl-carrier protein]; Octadecanoyl-[acyl-carrier protein]; cis-Dec-3-enoyl-[acp]; But-2-enoyl-[acyl-carrier protein]; (3R)-3-Hydroxybutanoyl-[acyl-carrier protein]; (3R)-3-Hydroxydecanoyl-[acyl-carrier protein]; (3R)-3-Hydroxyoctanoyl-[acyl-carrier protein]; (3R)-3-Hydroxypalmitoyl-[acyl-carrier protein]; (3R)-3-Hydroxytetradecanoyl-[acyl-carrier protein]; Dodecanoyl-[acyl-carrier protein]; Acetoacetyl-[acp]; Butyryl-[acp]; 3-Oxohexanoyl-[acp]; (3R)-3-Hydroxyhexanoyl-[acyl-carrier protein]; trans-Hex-2-enoyl-[acp]; Hexanoyl-[acp]; 3-Oxooctanoyl-[acp]; trans-Oct-2-enoyl-[acp]; Octanoyl-[acp]; 3-Oxodecanoyl-[acp]; trans-Dec-2-enoyl-[acp]; Decanoyl-[acp]; 3-Oxododecanoyl-[acp]; (3R)-3-Hydroxydodecanoyl-[acyl-carrier protein]; trans-Dodec-2-enoyl-[acp]; 3-Oxotetradecanoyl-[acp]; trans-Tetradec-2-enoyl-[acp]; Tetradecanoyl-[acp]; 3-Oxohexadecanoyl-[acp]; trans-Hexadec-2-enoyl-[acp]; Hexadecanoyl-[acp]; Octanoic acid; Tetradecanoic acid; (9Z)-Hexadecenoic acid; 3-Oxostearoyl-[acp]; (3R)-3-Hydroxyoctadecanoyl-[acyl-carrier protein]; (2E)-Octadecenoyl-[acp]; Hexadecenoyl-[acyl-carrier protein]; Long-chain acyl-[acyl-carrier protein]; n-7 Unsaturated acyl-[acyl-carrier protein]

Modules complete in this genome:
  beta-Oxidation, acyl-CoA synthesis (M00086)
  Fatty acid biosynthesis, initiation (M00082)
  Fatty acid biosynthesis, elongation (M00083)

Related pathways:
  Citrate cycle (TCA cycle); Fatty acid elongation; Fatty acid degradation; beta-Alanine metabolism; Glycerolipid metabolism; Glycerophospholipid metabolism; Pyruvate metabolism; Lipoic acid metabolism
